MapMan bin: Phytohormone action > abscisic acid > perception and signalling > receptor activities > cytoplasm-localized receptor complex > receptor component PYL/RCAR
Species: Cardamine hirsuta
Database: MapMan bin assignment (PLAZA 5.0)
Identifier: 11.1.2.1.1.1
Parent bin: Phytohormone action > abscisic acid > perception and signalling > receptor activities > cytoplasm-localized receptor complex

Genes assigned to this bin (12):
CARHR207820, CARHR249310, CARHR225480, CARHR176110, CARHR065970, CARHR266230, CARHR135420, CARHR174710, CARHR114750, CARHR132900, CARHR224590, CARHR001080
